A KEGG organism pathway
Organism: Puccinia triticina (wheat leaf rust) (Eukaryotes > Fungi > Basidiomycetes > Pucciniomycetes)
Genes are placed on KEGG's reference pathway by orthology. The organism may not use every step.

Reaction sequence 1:
(1) L-Ornithine <=> L-Glutamate 5-semialdehyde. L-Ornithine + 2-Oxoglutarate <=> L-Glutamate 5-semialdehyde + L-Glutamate (R00667, EC 2.6.1.13). Catalysed by ornithine--oxo-acid transaminase: PtA15_8A761, PtA15_8A763.
(2) L-Glutamate 5-semialdehyde <=> (S)-1-Pyrroline-5-carboxylate. L-Glutamate 5-semialdehyde <=> (S)-1-Pyrroline-5-carboxylate + H2O (R03314). Non-enzymatic.
(3) (S)-1-Pyrroline-5-carboxylate <=> L-Proline. L-Proline + NAD+ <=> (S)-1-Pyrroline-5-carboxylate + NADH + H+ (R01248, EC 1.5.1.2). Catalysed by pyrroline-5-carboxylate reductase: PtA15_10A517, PtA15_1A593. Alternatively: L-Proline + NADP+ <=> (S)-1-Pyrroline-5-carboxylate + NADPH + H+ (R01251, EC 1.5.1.2). Catalysed by pyrroline-5-carboxylate reductase: PtA15_10A517, PtA15_1A593.
(4) L-Proline => (S)-1-Pyrroline-5-carboxylate. L-Proline + Quinone <=> (S)-1-Pyrroline-5-carboxylate + Hydroquinone (R01253, EC 1.5.5.2). Catalysed by proline dehydrogenase: PtA15_14A350.

Reaction sequence 2:
(1) L-Glutamate => L-Glutamyl 5-phosphate. ATP + L-Glutamate <=> ADP + L-Glutamyl 5-phosphate (R00239, EC 2.7.2.11). Catalysed by glutamate 5-kinase: PtA15_3A524.
(2) L-Glutamyl 5-phosphate => L-Glutamate 5-semialdehyde. L-Glutamate 5-semialdehyde + Orthophosphate + NADP+ <=> L-Glutamyl 5-phosphate + NADPH + H+ (R03313, EC 1.2.1.41). Catalysed by glutamate-5-semialdehyde dehydrogenase: PtA15_8A517.
(3) L-Glutamate 5-semialdehyde <=> (S)-1-Pyrroline-5-carboxylate. L-Glutamate 5-semialdehyde <=> (S)-1-Pyrroline-5-carboxylate + H2O (R03314). Non-enzymatic.
(4) (S)-1-Pyrroline-5-carboxylate <=> L-Proline. Reaction R01251 (PtA15_10A517, PtA15_1A593), as in step 3 of reaction sequence 1.

Reaction sequence 3:
(1) L-Arginine => L-Ornithine. L-Arginine + H2O <=> L-Ornithine + Urea (R00551, EC 3.5.3.1). Catalysed by arginase: PtA15_16A363, PtA15_4A368.
(2) L-Ornithine => Putrescine. L-Ornithine <=> Putrescine + CO2 (R00670, EC 4.1.1.17). Catalysed by ornithine decarboxylase: PtA15_9A483.

Further reactions:
  S-Adenosyl-L-methionine => S-Adenosylmethioninamine. S-Adenosyl-L-methionine + H+ <=> S-Adenosylmethioninamine + CO2 (R00178, EC 4.1.1.50). Catalysed by S-adenosylmethionine decarboxylase: PtA15_2A120.
  S-Adenosylmethioninamine + Putrescine => Spermidine. S-Adenosylmethioninamine + Putrescine <=> 5'-Methylthioadenosine + Spermidine (R01920, EC 2.5.1.16). Catalysed by spermidine synthase / saccharopine dehydrogenase (NADP+, L-glutamate-forming): PtA15_5A90.
  N4-Acetylaminobutanal => 4-Acetamidobutanoate. N4-Acetylaminobutanal + NAD+ + H2O <=> 4-Acetamidobutanoate + NADH + H+ (R05050, EC 1.2.1.3). Catalysed by aldehyde dehydrogenase (NAD+): PtA15_2A102, PtA15_2A104, PtA15_5A532; aldehyde dehydrogenase family 7 member A1: PtA15_1A415.
  L-Glutamate 5-semialdehyde => L-Glutamate. L-Glutamate 5-semialdehyde + NADP+ + H2O <=> L-Glutamate + NADPH + H+ (R13148, EC 1.2.1.88). Catalysed by 1-pyrroline-5-carboxylate dehydrogenase: PtA15_4A138, PtA15_8A708.
  4-Aminobutyraldehyde => 4-Aminobutanoate. 4-Aminobutyraldehyde + NADP+ + H2O <=> 4-Aminobutanoate + NADPH + H+ (R01986, EC 1.2.1.3). Catalysed by aldehyde dehydrogenase (NAD+): PtA15_2A102, PtA15_2A104, PtA15_5A532; aldehyde dehydrogenase family 7 member A1: PtA15_1A415.
  4-Aminobutyraldehyde => 4-Aminobutanoate. 4-Aminobutyraldehyde + NAD+ + H2O <=> 4-Aminobutanoate + NADH + H+ (R02549, EC 1.2.1.3). Catalysed by aldehyde dehydrogenase (NAD+): PtA15_2A102, PtA15_2A104, PtA15_5A532; aldehyde dehydrogenase family 7 member A1: PtA15_1A415.
  L-Glutamate 5-semialdehyde => L-Glutamate. L-Glutamate 5-semialdehyde + NAD+ + H2O <=> L-Glutamate + NADH + H+ (R00245, EC 1.2.1.88). Catalysed by 1-pyrroline-5-carboxylate dehydrogenase: PtA15_4A138, PtA15_8A708.
  (S)-1-Pyrroline-5-carboxylate => L-Glutamate. (S)-1-Pyrroline-5-carboxylate + NAD+ + 2 H2O <=> L-Glutamate + NADH + H+ (R00707, EC 1.2.1.88). Catalysed by 1-pyrroline-5-carboxylate dehydrogenase: PtA15_4A138, PtA15_8A708.
  L-1-Pyrroline-3-hydroxy-5-carboxylate => Hydroxyproline. Hydroxyproline + NAD+ <=> L-1-Pyrroline-3-hydroxy-5-carboxylate + NADH + H+ (R03291, EC 1.5.1.2). Catalysed by pyrroline-5-carboxylate reductase: PtA15_10A517, PtA15_1A593.
  L-1-Pyrroline-3-hydroxy-5-carboxylate => Hydroxyproline. Hydroxyproline + NADP+ <=> L-1-Pyrroline-3-hydroxy-5-carboxylate + NADPH + H+ (R03293, EC 1.5.1.2). Catalysed by pyrroline-5-carboxylate reductase: PtA15_10A517, PtA15_1A593.
  L-4-Hydroxyglutamate semialdehyde => L-erythro-4-Hydroxyglutamate. L-erythro-4-Hydroxyglutamate + NADH + H+ <=> L-4-Hydroxyglutamate semialdehyde + NAD+ + H2O (R05051, EC 1.2.1.88). Catalysed by 1-pyrroline-5-carboxylate dehydrogenase: PtA15_4A138, PtA15_8A708.
  L-erythro-4-Hydroxyglutamate => (4R)-4-Hydroxy-2-oxoglutarate. L-erythro-4-Hydroxyglutamate + 2-Oxoglutarate <=> (4R)-4-Hydroxy-2-oxoglutarate + L-Glutamate (R05052, EC 2.6.1.1). Catalysed by aspartate aminotransferase, cytoplasmic: PtA15_6A364; aspartate aminotransferase, mitochondrial: PtA15_3A190.
  L-1-Pyrroline-3-hydroxy-5-carboxylate => L-erythro-4-Hydroxyglutamate. L-1-Pyrroline-3-hydroxy-5-carboxylate + NAD+ + 2 H2O <=> L-erythro-4-Hydroxyglutamate + NADH + H+ (R04444, EC 1.2.1.88). Catalysed by 1-pyrroline-5-carboxylate dehydrogenase: PtA15_4A138, PtA15_8A708.
  L-1-Pyrroline-3-hydroxy-5-carboxylate => L-erythro-4-Hydroxyglutamate. L-1-Pyrroline-3-hydroxy-5-carboxylate + NADP+ + 2 H2O <=> L-erythro-4-Hydroxyglutamate + NADPH + H+ (R04445, EC 1.2.1.88). Catalysed by 1-pyrroline-5-carboxylate dehydrogenase: PtA15_4A138, PtA15_8A708.
  D-Proline => 1-Pyrroline-2-carboxylate. D-Proline + Oxygen <=> 1-Pyrroline-2-carboxylate + Hydrogen peroxide (R02894, EC 1.4.3.3). Catalysed by D-amino-acid oxidase: PtA15_10A568.
  Peptide => L-Proline. Peptide + H2O <=> L-Proline + Peptide (R00135, EC 3.4.11.5). Catalysed by proline iminopeptidase: PtA15_18A268; cytosol aminopeptidase: PtA15_2A402.

The pathway described above: Arginine and proline metabolism - Puccinia triticina (wheat leaf rust)
KEGG pathway ptrc00330
Class: Metabolism > Amino acid metabolism

Modules complete in this genome:
  Polyamine biosynthesis, arginine => ornithine => putrescine (M00134)
  Proline biosynthesis, glutamate => proline (M00015)
  Proline degradation, proline => glutamate (M00970)
  Proline metabolism (M00972)
